NAD(+) biosynthesis in Desulfosporosinus meridiei DSM 13257

Class: Cofactor biosynthesis. Proteins placed by automatic annotation (unreviewed entries).

Sub-pathway: iminoaspartate from L-aspartate (oxidase route)
Step 1 of 1: L-aspartate oxidase (EC 1.4.3.16). Genes: Desmer_0087 (J7IKV0)
  L-aspartate + O2 = iminosuccinate + H2O2 [RHEA:25876]

Sub-pathway: nicotinate D-ribonucleotide from nicotinate
Step 1 of 1: nicotinate phosphoribosyltransferase (EC 6.3.4.21). Genes: Desmer_0298 (J7ILE8)
  5-phospho-alpha-D-ribose 1-diphosphate + nicotinate + ATP + H2O = nicotinate beta-D-ribonucleotide + ADP + phosphate + diphosphate [RHEA:36163]

Sub-pathway: quinolinate from iminoaspartate
Step 1 of 1: quinolinate synthase (EC 2.5.1.72). Genes: nadA (Desmer_0086, J7IPU7)
  iminosuccinate + dihydroxyacetone phosphate = quinolinate + phosphate + 2 H2O + H(+) [RHEA:25888]

Sub-pathway: nicotinate D-ribonucleotide from quinolinate
Step 1 of 1: nicotinate-nucleotide diphosphorylase (carboxylating) (EC 2.4.2.19). Genes: Desmer_0088 (J7IU23)
  nicotinate beta-D-ribonucleotide + CO2 + diphosphate = quinolinate + 5-phospho-alpha-D-ribose 1-diphosphate + 2 H(+) [RHEA:12733]

Sub-pathway: deamido-NAD(+) from nicotinate D-ribonucleotide
Step 1 of 1: nicotinate-nucleotide adenylyltransferase (EC 2.7.7.18). Genes: nadD (Desmer_2368, J7IR46), nadD (Desmer_4037, J7J3M6)
  nicotinate beta-D-ribonucleotide + ATP + H(+) = deamido-NAD(+) + diphosphate [RHEA:22860]

Sub-pathway: NAD(+) from deamido-NAD(+) (ammonia route)
Step 1 of 1: NAD(+) synthase (EC 6.3.1.5). Genes: nadE (Desmer_0299, J7IUJ6), nadE (Desmer_2369, J7IZ21)
  deamido-NAD(+) + NH4(+) + ATP = AMP + diphosphate + NAD(+) + H(+) [RHEA:21188]
